# Integrated stress response (ISR) signaling pathway - Primulina tabacum
KEGG pathway ptab04156
Organism: Primulina tabacum (Eukaryotes > Plants > Eudicots > African violet family)
Genes are placed on KEGG's reference pathway by orthology. The organism may not use every step.
Only part of this genome's gene assignments is listed here.
Class: Cellular Processes > Cell growth and death

[Genes]
  142555092: eukaryotic translation initiation factor 2 subunit beta isoform X1 [K03238]
  142555992: uncharacterized protein LOC142555992 [K03239]
  142518523: uncharacterized protein LOC142518523 [K03754]
  142530803: heat shock 70 kDa protein, mitochondrial-like [K04043]
  142539910: LOW QUALITY PROTEIN: heat shock 70 kDa protein, mitochondrial-like [K04043]
  142520056: chaperonin CPN60-like 2, mitochondrial [K04077; EC 5.6.1.7]
  142521010: chaperonin 60 subunit alpha 2, chloroplastic-like [K04077; EC 5.6.1.7]
  142541100: ruBisCO large subunit-binding protein subunit beta, chloroplastic [K04077; EC 5.6.1.7]
  142547274: chaperonin CPN60-2, mitochondrial [K04077; EC 5.6.1.7]
  142548772: ruBisCO large subunit-binding protein subunit alpha [K04077; EC 5.6.1.7]
  142550707: ruBisCO large subunit-binding protein subunit beta, chloroplastic-like [K04077; EC 5.6.1.7]
  142551178: chaperonin CPN60-2, mitochondrial-like [K04077; EC 5.6.1.7]
  142552657: chaperonin 60 subunit beta 4, chloroplastic-like isoform X1 [K04077; EC 5.6.1.7]
  142553308: LOW QUALITY PROTEIN: ruBisCO large subunit-binding protein subunit beta, chloroplastic-like [K04077; EC 5.6.1.7]
  142553509: ruBisCO large subunit-binding protein subunit alpha-like [K04077; EC 5.6.1.7]
  142542734: heat shock cognate protein 80 [K04079]
  142548691: heat shock protein 83 [K04079]
  142555793: heat shock cognate protein 80-like [K04079]
  142555797: heat shock cognate protein 80-like [K04079]
  142544193: serine/threonine-protein phosphatase PP1 [K06269; EC 3.1.3.16]
  142539902: serine/threonine-protein kinase mTOR [K07203; EC 2.7.11.1]
  142540243: regulatory-associated protein of TOR 1-like isoform X1 [K07204]
  142542765: autophagy-related protein 8C-like [K08341]
  142545386: autophagy-related protein 8f-like [K08341]
  142555737: autophagy-related protein 8f-like [K08341]
  142546956: ATP-dependent Lon protease [K08675; EC 3.4.21.53]
  142524794: luminal-binding protein 5-like isoform X1 [K09490; EC 5.6.1.10]
  142524812: luminal-binding protein 5-like isoform X1 [K09490; EC 5.6.1.10]
  142524819: luminal-binding protein 5 [K09490; EC 5.6.1.10]
  142531470: luminal-binding protein 5-like [K09490; EC 5.6.1.10]
  142531641: luminal-binding protein 5-like [K09490; EC 5.6.1.10]
  142540351: luminal-binding protein 5-like [K09490; EC 5.6.1.10]
  142540910: telomere length regulation protein [K11137]
  142527261: TELO2-interacting protein 1 [K20403]
  142539669: metalloendopeptidase OMA1, mitochondrial [K23010; EC 3.4.24.-]
